One subsystem of EMBL GEMs Actinomadura rifamycini DSM 43936, a genome-scale metabolic model of Actinomadura rifamycini DSM 43936: 4 reactions and 4 genes.
The model file names no subsystems; reactions are grouped by the subsystem or pathway that their identifiers have in BiGG, VMH, KEGG or MetaCyc, so a group may be only a fragment of its pathway.

reaction | equation | compartment | EC | gene rule | PMID
Cyanate transport via proton symport | Cyanate [extracellular space] + H+ [extracellular space] -> Cyanate [cytosol] + H+ [cytosol] | several | - | WP_051301291.1 | -
D-glucarate transport via proton symport, reversible | D-Glucarate [extracellular space] + H+ [extracellular space] <-> D-Glucarate [cytosol] + H+ [cytosol] | several | - | WP_026401110.1 or WP_034521782.1 | -
3-hydroxycinnamic acid transport via proton symport, reversible | 3-hydroxycinnamic acid [extracellular space] + H+ [extracellular space] <-> 3-hydroxycinnamic acid [cytosol] + H+ [cytosol] | several | - | WP_084550229.1 | -
3-(3-hydroxyphenyl)propionate transport via proton symport, reversible | 3-(3-hydroxy-phenyl)propionate [extracellular space] + H+ [extracellular space] <-> 3-(3-hydroxy-phenyl)propionate [cytosol] + H+ [cytosol] | several | - | WP_084550229.1 | -

Genes: WP_051301291.1, WP_026401110.1, WP_034521782.1, WP_084550229.1

Subsystem: Putative Transporters